Organism: Mucor plumbeus. Proteins placed by automatic annotation (unreviewed entries).

Member: glycogen(starch) synthase (EC 2.4.1.11). Genes: INT46_005590 (A0A8H7QZW5), INT46_001853 (A0A8H7VGY1)
  [(1->4)-alpha-D-glucosyl](n) + UDP-alpha-D-glucose = [(1->4)-alpha-D-glucosyl](n+1) + UDP + H(+) [RHEA:18549]
Other members. Genes: INT46_000142 (A0A8H7RNJ4)

Pathway: glycogen biosynthesis (glycan biosynthesis) in Mucor plumbeus.
